CDP-diacylglycerol biosynthesis in Planomonospora parontospora subsp. sphaerica

Class: Phospholipid metabolism. Proteins placed by automatic annotation (unreviewed entries).

Sub-pathway: CDP-diacylglycerol from sn-glycerol 3-phosphate
Step 3 of 3: phosphatidate cytidylyltransferase (EC 2.7.7.41). Genes: PS9374_01238 (A0A161LHV8)
  a 1,2-diacyl-sn-glycero-3-phosphate + CTP + H(+) = a CDP-1,2-diacyl-sn-glycerol + diphosphate [RHEA:16229]
